MapMan bin: Lipid metabolism > galactolipid and sulfolipid biosynthesis > plastidial UDP-glucose pyrophosphorylase
Species: Selaginella moellendorffii
Database: MapMan bin assignment (PLAZA 5.0)
Identifier: 5.3.5
Parent bin: Lipid metabolism > galactolipid and sulfolipid biosynthesis

Genes assigned to this bin (1):
- SMO141G0067
